A KEGG organism pathway
Organism: Escherichia coli BL21(DE3) (Prokaryotes > Bacteria > Enterobacteria > Escherichia)
The steps and any description are KEGG's general ones. This genome's genes are matched to them by orthology.

[Reaction sequence 1]
1. D-Glucose 1-phosphate => dTDP-glucose. dTTP + D-Glucose 1-phosphate <=> Diphosphate + dTDP-glucose (R02328, EC 2.7.7.24). Catalysed by glucose-1-phosphate thymidylyltransferase: rffH (B21_03616).
2. dTDP-glucose => dTDP-4-oxo-6-deoxy-D-glucose. dTDP-glucose <=> dTDP-4-oxo-6-deoxy-D-glucose + H2O (R06513, EC 4.2.1.46). Catalysed by dTDP-glucose 4,6-dehydratase: rfbB (B21_01936), rffG (B21_03615).
3. dTDP-4-oxo-6-deoxy-D-glucose <=> dTDP-4-dehydro-beta-L-rhamnose (R06514, EC 5.1.3.13). Catalysed by dTDP-4-dehydrorhamnose 3,5-epimerase: ybl99 (B21_01933).
4. dTDP-4-dehydro-beta-L-rhamnose => dTDP-L-rhamnose. dTDP-L-rhamnose + NADP+ <=> dTDP-4-dehydro-beta-L-rhamnose + NADPH + H+ (R02777, EC 1.1.1.133). Catalysed by dTDP-4-dehydrorhamnose reductase: rfbD (B21_01935).

[Further reactions]
* D-Glucose 1-phosphate <=> D-Glucose 6-phosphate (R08639, EC 5.4.2.2). Catalysed by phosphoglucomutase: pgm (B21_00636).
* 1D-myo-Inositol 3-phosphate => myo-Inositol. 1D-myo-Inositol 3-phosphate + H2O <=> myo-Inositol + Orthophosphate (R01187, EC 3.1.3.25). Catalysed by myo-inositol-1(or 4)-monophosphatase: suhB (B21_02389).
* D-Glucose => D-Glucose 6-phosphate. ATP + D-Glucose <=> ADP + D-Glucose 6-phosphate (R00299, EC 2.7.1.2). Catalysed by glucokinase: glk (B21_02259).

[Compounds on the reference map, across all species]
D-Glucose; D-Glucose 6-phosphate; D-Glucose 1-phosphate; myo-Inositol; Streptomycin; dTDP-4-dehydro-beta-L-rhamnose; 2,4,6/3,5-Pentahydroxycyclohexanone; dTDP-glucose; Streptidine 6-phosphate; Streptomycin 6-phosphate; 1-Amino-1-deoxy-scyllo-inositol; Dihydrostreptomycin 6-phosphate; 1-Amino-1-deoxy-scyllo-inositol 4-phosphate; 1-Guanidino-1-deoxy-scyllo-inositol 4-phosphate; 1D-1-Guanidino-3-amino-1,3-dideoxy-scyllo-inositol; dTDP-L-rhamnose; dTDP-L-dihydrostreptose; 1D-myo-Inositol 3-phosphate; 1-Guanidino-1-deoxy-scyllo-inositol; 1D-1-Guanidino-1-deoxy-3-dehydro-scyllo-inositol; O-(1->4)-alpha-L-Dihydrostreptosyl-streptidine 6-phosphate; NDP-N-methyl-L-glucosamine; N1-Amidinostreptamine 6-phosphate; dTDP-4-oxo-6-deoxy-D-glucose

This pathway is Streptomycin biosynthesis - Escherichia coli BL21(DE3).
KEGG pathway ebe00521
Class: Metabolism > Biosynthesis of other secondary metabolites

Streptomycin is an aminocyclitol-aminoglycoside antibiotic produced by Streptomyces griseus. Streptomycin consists of aminocyclitol (streptidine), 6-deoxyhexose (streptose), and N-methyl-L-glucosamine moieties, which are formed by independent biosynthetic pathways. All of the moieties are derived from D-glucose. The streptidine moiety is synthesized via myo-inositol, which is then oxidized at C-1 and transaminated to give scyllo-inosamine. After phosphorylation, the compound is transamidinated by arginine. The same procedure is repeated at the C-3 position. The streptose moiety is made from D-glucose via a dTDP-glucose pathway. The exact biosynthetic route for the N-methyl-L-glucosamine moiety is unknown, though the biosynthetic gene cluster have been proposed.

[Modules complete in this genome]
* dTDP-L-Rha biosynthesis, Glc-1P => dTDP-L-Rha (M00793)

[Related pathways]
* Polyketide sugar unit biosynthesis
